One subsystem of AGORA2 Lachnospiraceae nov ERR1022402, a genome-scale metabolic model of Lachnospiraceae nov ERR1022402, version 2.01: 25 reactions and 15 genes.
Reactions are grouped by the subsystem they have in other AGORA2 strains.

reaction | equation | compartment | EC | gene rule | PMID
Cobinamide adenyltransferase | ATP + Cobinamide + proton <=> Adenosyl cobinamide + triphosphate(5-) | cytoplasm | 2.5.1.17 | ERR1022402.contigs.RAST.CDS.729 or ERR1022402.contigs.RAST.CDS.2077 | -
Adenosyl cobinamide kinase | Adenosyl cobinamide + ATP => Adenosyl cobinamide phosphate + ADP + proton | cytoplasm | 2.7.1.156 | ERR1022402.contigs.RAST.CDS.726 | -
Adenosyl cobinamide phosphate guanyltransferase | Adenosyl cobinamide phosphate + GTP + proton => Adenosine-GDP-cobinamide + Diphosphate | cytoplasm | 2.7.1.156 | ERR1022402.contigs.RAST.CDS.726 | -
Adenosylcobalamin 5-phosphate synthase | Adenosine-GDP-cobinamide + N1-(alpha-D-ribosyl)-5,6-dimethylbenzimidazole => Adenosylcobalamin + GMP + proton | cytoplasm | 3.1.3.73 | ERR1022402.contigs.RAST.CDS.727 | -
Adenosyl cobinamide kinase (GTP) | Adenosyl cobinamide + GTP => Adenosyl cobinamide phosphate + GDP + proton | cytoplasm | 2.7.1.156 | ERR1022402.contigs.RAST.CDS.726 | -
NADH cobIIalamin oxidoreductase | 2 Cob(I)alamin + proton + Nicotinamide adenine dinucleotide <=> 2 Cob(II)alamin + Nicotinamide adenine dinucleotide - reduced | cytoplasm | 1.16.1.4 | ERR1022402.contigs.RAST.CDS.1782 | -
precorrin-8X methylmutase | cobalt-precorrin 8 <=> Cobyrinate | cytoplasm | 5.4.1.2 | ERR1022402.contigs.RAST.CDS.1049 | -
Oxygen Independent coproporphyrinogen-III oxidase | 2 S-Adenosyl-L-methionine + Coproporphyrinogen III => 2 Carbon dioxide + 2 5-Deoxyadenosine + 2 L-methionine + Protoporphyrinogen IX | cytoplasm | 1.3.99.22 | - | -
cob(I)yrinic acid a,c-diamide adenosyltransferase | ATP + Cob(I)yrinate a,c diamide + proton => Adenosyl cobyrinate diamide + triphosphate(5-) | cytoplasm | 2.5.1.17 | ERR1022402.contigs.RAST.CDS.729 or ERR1022402.contigs.RAST.CDS.2077 | -
adenosylcobyric acid synthase (glutamine-hydrolysing) | Adenosyl cobyrinate diamide + 4 ATP + 4 L-glutamine + 4 Water => adenosyl-cobyric acid + 4 ADP + 4 L-glutamate + 4 proton + 4 hydrogenphosphate | cytoplasm | 6.3.5.10 | ERR1022402.contigs.RAST.CDS.1048 | -
adenosylcobinamide-phosphate synthase | adenosyl-cobyric acid + 1-Aminopropan-2-ol + ATP => Adenosyl cobinamide + ADP + proton + hydrogenphosphate | cytoplasm | 6.3.1.10 | ERR1022402.contigs.RAST.CDS.1046 | -
adenosylcobinamide-phosphate synthase | adenosyl-cobyric acid + D-1-Aminopropan-2-ol O-phosphate + ATP => Adenosyl cobinamide phosphate + ADP + proton + hydrogenphosphate | cytoplasm | 6.3.1.10 | ERR1022402.contigs.RAST.CDS.1046 | -
precorrin-3B C17-methyltransferase | S-Adenosyl-L-methionine + Precorrin 3B => S-Adenosyl-L-homocysteine + 3 proton + Precorrin 4 | cytoplasm | 2.1.1.131 | ERR1022402.contigs.RAST.CDS.1043 | -
S adenosyl L methionine precorrin 1 C methyltransferase | S-Adenosyl-L-methionine + Precorrin 1 <=> S-Adenosyl-L-homocysteine + dihydrosirohydrochlorin | cytoplasm | - | ERR1022402.contigs.RAST.CDS.1068 or ERR1022402.contigs.RAST.CDS.1066 | -
S adenosyl L methionine uroporphyrinogen III C methyltransferase | S-Adenosyl-L-methionine + Uroporphyrinogen III <=> S-Adenosyl-L-homocysteine + proton + Precorrin 1 | cytoplasm | - | ERR1022402.contigs.RAST.CDS.1066 or ERR1022402.contigs.RAST.CDS.1068 | -
precorrin-2 C20-methyltransferase | S-Adenosyl-L-methionine + dihydrosirohydrochlorin => S-Adenosyl-L-homocysteine + proton + Precorrin 3 A | cytoplasm | 2.1.1.130 | ERR1022402.contigs.RAST.CDS.1040 | -
precorrin-4 C11-methyltransferase | S-Adenosyl-L-methionine + Precorrin 4 => S-Adenosyl-L-homocysteine + proton + Precorrin 5 | cytoplasm | 2.1.1.133 | ERR1022402.contigs.RAST.CDS.1041 | -
precorrin-8X methylmutase | proton + Precorrin 8 => Hydrogenobyrinate | cytoplasm | 5.4.1.2 | ERR1022402.contigs.RAST.CDS.1049 | -
alpha-ribazole 5-phosphate phosphatase | N1-(5-Phospho-alpha-D-ribosyl)-5,6-dimethylbenzimidazole + Water => hydrogenphosphate + N1-(alpha-D-ribosyl)-5,6-dimethylbenzimidazole | cytoplasm | 3.1.3.- | - | -
sirohydrochlorin cobaltochelatase, irreversible | Co2+ + sirohydrochlorin => cobalt-precorrin 2 + proton | cytoplasm | 4.99.1.3 | ERR1022402.contigs.RAST.CDS.3247 | -
precorrin-2 C20-methyltransferase | S-Adenosyl-L-methionine + cobalt-precorrin 2 => S-Adenosyl-L-homocysteine + cobalt-precorrin 3 + proton | cytoplasm | 2.1.1.130 | ERR1022402.contigs.RAST.CDS.1040 | -
precorrin-3B C17-methyltransferase | S-Adenosyl-L-methionine + cobalt-precorrin 3 => S-Adenosyl-L-homocysteine + cobalt-precorrin 4 | cytoplasm | 2.1.1.131 | ERR1022402.contigs.RAST.CDS.1043 | -
precorrin-4 C11-methyltransferase | S-Adenosyl-L-methionine + cobalt-precorrin 4 => S-Adenosyl-L-homocysteine + cobalt-precorrin 5 + proton | cytoplasm | 2.1.1.133 | ERR1022402.contigs.RAST.CDS.1041 | -
sirohydrochlorin ferrochelatase | Fe2+ + sirohydrochlorin => 3 proton + Siroheme | cytoplasm | 2.1.1.107, 1.3.1.76, 4.99.1.4 | ERR1022402.contigs.RAST.CDS.3247 or ERR1022402.contigs.RAST.CDS.1066 | -
threonine-phosphate decarboxylase | proton + L-Threonine O-3-phosphate => D-1-Aminopropan-2-ol O-phosphate + Carbon dioxide | cytoplasm | 4.1.1.81 | ERR1022402.contigs.RAST.CDS.1047 | -

Genes: ERR1022402.contigs.RAST.CDS.726, ERR1022402.contigs.RAST.CDS.1046, ERR1022402.contigs.RAST.CDS.1048, ERR1022402.contigs.RAST.CDS.727, ERR1022402.contigs.RAST.CDS.729, ERR1022402.contigs.RAST.CDS.2077, ERR1022402.contigs.RAST.CDS.1782, ERR1022402.contigs.RAST.CDS.1040, ERR1022402.contigs.RAST.CDS.1043, ERR1022402.contigs.RAST.CDS.1041, ERR1022402.contigs.RAST.CDS.1049, ERR1022402.contigs.RAST.CDS.1068, ERR1022402.contigs.RAST.CDS.1066, ERR1022402.contigs.RAST.CDS.3247, ERR1022402.contigs.RAST.CDS.1047

Subsystem: Vitamin B12 metabolism